Lipoprotein biosynthesis (signal peptide cleavage) in Confluentibacter flavum

Class: Protein modification. Proteins placed by automatic annotation (unreviewed entries).

Other members. Genes: lspA (CSW08_17140, A0A2N3HFG4), lspA (CSW08_05295, A0A2N3HLU1)
